Purine metabolism - Bubalus kerabau (carabao)
KEGG pathway bke00230
Organism: Bubalus kerabau (carabao) (Eukaryotes > Animals > Mammals > Artiodactyla)
The steps and any description are KEGG's general ones. This genome's genes are matched to them by orthology.
Only part of this genome's gene assignments is listed here.
Class: Metabolism > Nucleotide metabolism

De novo purine biosynthesis, PRPP + glutamine => IMP (module M00048, complete in this genome):
1. 5-Phospho-alpha-D-ribose 1-diphosphate + L-Glutamine => 5-Phosphoribosylamine. 5-Phosphoribosylamine + Diphosphate + L-Glutamate <=> L-Glutamine + 5-Phospho-alpha-D-ribose 1-diphosphate + H2O (R01072, EC 2.4.2.14). Catalysed by amidophosphoribosyltransferase: PPAT (129657891).
2. 5-Phosphoribosylamine => 5'-Phosphoribosylglycinamide. ATP + 5-Phosphoribosylamine + Glycine <=> ADP + Orthophosphate + 5'-Phosphoribosylglycinamide (R04144, EC 6.3.4.13). Catalysed by phosphoribosylamine--glycine ligase / phosphoribosylglycinamide formyltransferase / phosphoribosylformylglycinamidine cyclo-ligase: GART (129643312).
3. 5'-Phosphoribosylglycinamide => 5'-Phosphoribosyl-N-formylglycinamide. 10-Formyltetrahydrofolate + 5'-Phosphoribosylglycinamide <=> Tetrahydrofolate + 5'-Phosphoribosyl-N-formylglycinamide (R04325, EC 2.1.2.2). Catalysed by phosphoribosylamine--glycine ligase / phosphoribosylglycinamide formyltransferase / phosphoribosylformylglycinamidine cyclo-ligase: GART.
4. 5'-Phosphoribosyl-N-formylglycinamide => 2-(Formamido)-N1-(5'-phosphoribosyl)acetamidine. ATP + 5'-Phosphoribosyl-N-formylglycinamide + L-Glutamine + H2O <=> ADP + Orthophosphate + 2-(Formamido)-N1-(5'-phosphoribosyl)acetamidine + L-Glutamate (R04463, EC 6.3.5.3). Catalysed by phosphoribosylformylglycinamidine synthase: PFAS (129649304).
5. 2-(Formamido)-N1-(5'-phosphoribosyl)acetamidine => Aminoimidazole ribotide. ATP + 2-(Formamido)-N1-(5'-phosphoribosyl)acetamidine <=> ADP + Orthophosphate + Aminoimidazole ribotide (R04208, EC 6.3.3.1). Catalysed by phosphoribosylamine--glycine ligase / phosphoribosylglycinamide formyltransferase / phosphoribosylformylglycinamidine cyclo-ligase: GART.
6. Aminoimidazole ribotide => 5-Carboxyamino-1-(5-phospho-D-ribosyl)imidazole. Reaction R07404.
7. 5-Carboxyamino-1-(5-phospho-D-ribosyl)imidazole <=> 1-(5-Phospho-D-ribosyl)-5-amino-4-imidazolecarboxylate. Reaction R07405.
8. 1-(5-Phospho-D-ribosyl)-5-amino-4-imidazolecarboxylate <=> 1-(5'-Phosphoribosyl)-5-amino-4-(N-succinocarboxamide)-imidazole. Reaction R04591.
9. 1-(5'-Phosphoribosyl)-5-amino-4-(N-succinocarboxamide)-imidazole <=> 1-(5'-Phosphoribosyl)-5-amino-4-imidazolecarboxamide. 1-(5'-Phosphoribosyl)-5-amino-4-(N-succinocarboxamide)-imidazole <=> Fumarate + 1-(5'-Phosphoribosyl)-5-amino-4-imidazolecarboxamide (R04559, EC 4.3.2.2). Catalysed by adenylosuccinate lyase: ADSL (129642119).
10. 1-(5'-Phosphoribosyl)-5-amino-4-imidazolecarboxamide => 1-(5'-Phosphoribosyl)-5-formamido-4-imidazolecarboxamide. 10-Formyltetrahydrofolate + 1-(5'-Phosphoribosyl)-5-amino-4-imidazolecarboxamide <=> Tetrahydrofolate + 1-(5'-Phosphoribosyl)-5-formamido-4-imidazolecarboxamide (R04560, EC 2.1.2.3). Catalysed by phosphoribosylaminoimidazolecarboxamide formyltransferase / IMP cyclohydrolase: ATIC (129646737).
11. 1-(5'-Phosphoribosyl)-5-formamido-4-imidazolecarboxamide <=> IMP. IMP + H2O <=> 1-(5'-Phosphoribosyl)-5-formamido-4-imidazolecarboxamide (R01127, EC 3.5.4.10). Catalysed by phosphoribosylaminoimidazolecarboxamide formyltransferase / IMP cyclohydrolase: ATIC.

Adenine ribonucleotide biosynthesis, IMP => ADP,ATP (module M00049, complete in this genome):
1. IMP => N6-(1,2-Dicarboxyethyl)-AMP. GTP + IMP + L-Aspartate <=> GDP + Orthophosphate + N6-(1,2-Dicarboxyethyl)-AMP (R01135, EC 6.3.4.4). Catalysed by adenylosuccinate synthase: ADSS1 (129634526), ADSS2 (129652961).
2. N6-(1,2-Dicarboxyethyl)-AMP => AMP. N6-(1,2-Dicarboxyethyl)-AMP <=> Fumarate + AMP (R01083, EC 4.3.2.2). Catalysed by adenylosuccinate lyase: ADSL.
3. AMP <=> ADP. ATP + AMP <=> 2 ADP (R00127, EC 2.7.4.3). Catalysed by adenylate kinase: AK6 (129633243). Alternatively: Nucleoside triphosphate + AMP <=> NDP + ADP (R00333, EC 2.7.4.10). Catalysed by nucleoside-triphosphate--adenylate kinase: AK3 (129650043).
4. ADP <=> ATP. Reaction R00331.

Adenine ribonucleotide degradation, AMP => Urate (module M00958, partly present):
1. AMP => IMP. AMP + H2O <=> IMP + Ammonia (R00181, EC 3.5.4.6). Catalysed by AMP deaminase: AMPD3 (129628956), AMPD1 (129654904), AMPD2 (129655003).
2. IMP => Inosine. IMP + H2O <=> Inosine + Orthophosphate (R01126, EC 3.1.3.5). Catalysed by 5'-nucleotidase: NT5C1B (129623435), NT5C2 (129636994), NT5C (129648624), NT5M (129649177), NT5C1A (129655638); 5'-nucleotidase: NT5E (129619991).
3. From the substrate of step 1: AMP => Adenosine. AMP + H2O <=> Adenosine + Orthophosphate (R00183, EC 3.1.3.5). Catalysed by 5'-nucleotidase: NT5C1B, NT5C2, NT5C, NT5M, NT5C1A; 5'-nucleotidase: NT5E.
4. Adenosine => Inosine. Adenosine + H2O <=> Inosine + Ammonia (R01560, EC 3.5.4.4). Catalysed by adenosine deaminase: ADA (129625981).
5. Inosine <=> Hypoxanthine. Reaction R01863.
6. Hypoxanthine => Xanthine. Hypoxanthine + NAD+ + H2O <=> Xanthine + NADH + H+ (R01768, EC 1.17.1.4). Catalysed by xanthine dehydrogenase/oxidase: XDH (129622893). Alternatively: Hypoxanthine + Oxygen + H2O <=> Xanthine + Hydrogen peroxide (R01769, EC 1.17.3.2). Catalysed by xanthine dehydrogenase/oxidase: XDH.
7. Xanthine => Urate. Xanthine + NAD+ + H2O <=> Urate + NADH + H+ (R02103, EC 1.17.1.4). Catalysed by xanthine dehydrogenase/oxidase: XDH. Alternatively: Xanthine + H2O + Oxygen <=> Urate + Hydrogen peroxide (R02107, EC 1.17.3.2). Catalysed by xanthine dehydrogenase/oxidase: XDH.

Purine degradation, xanthine => urea (module M00546, partly present):
1. Xanthine => Urate. Reaction R02103 (XDH), as in step 7 of module M00958. Alternatively: Reaction R02107 (XDH), as in step 7 of module M00958.
2. Urate => 5-Hydroxyisourate. Urate + Oxygen + H2O <=> 5-Hydroxyisourate + Hydrogen peroxide (R02106, EC 1.7.3.3). Catalysed by urate oxidase: 129656173.
3. 5-Hydroxyisourate => 5-Hydroxy-2-oxo-4-ureido-2,5-dihydro-1H-imidazole-5-carboxylate. 5-Hydroxyisourate + H2O <=> 5-Hydroxy-2-oxo-4-ureido-2,5-dihydro-1H-imidazole-5-carboxylate (R06601, EC 3.5.2.17). Catalysed by 5-hydroxyisourate hydrolase: 129631593.
4. 5-Hydroxy-2-oxo-4-ureido-2,5-dihydro-1H-imidazole-5-carboxylate => (S)-Allantoin. 5-Hydroxy-2-oxo-4-ureido-2,5-dihydro-1H-imidazole-5-carboxylate <=> (S)-Allantoin + CO2 (R06604, EC 4.1.1.97). Catalysed by 2-oxo-4-hydroxy-4-carboxy-5-ureidoimidazoline decarboxylase: URAD (129624112).
5. (S)-Allantoin <=> Allantoate. Reaction R02425.
6. Allantoate <=> Urea. Allantoate + H2O <=> (S)-Ureidoglycolate + Urea (R02422, EC 3.5.3.4). Catalysed by allantoicase: ALLC (129650737).

Guanine ribonucleotide degradation, GMP => Urate (module M00959, partly present):
1. GMP => Guanosine. GMP + H2O <=> Guanosine + Orthophosphate (R01227, EC 3.1.3.5). Catalysed by 5'-nucleotidase: NT5C1B, NT5C2, NT5C, NT5M, NT5C1A; 5'-nucleotidase: NT5E.
2. Guanosine <=> Guanine. Reaction R02147.
3. Guanine => Xanthine. Guanine + H2O <=> Xanthine + Ammonia (R01676, EC 3.5.4.3). Catalysed by guanine deaminase: GDA (129650129).
4. Xanthine => Urate. Reaction R02103 (XDH), as in step 7 of module M00958. Alternatively: Reaction R02107 (XDH), as in step 7 of module M00958.

Further reactions:
Xanthosine 5'-phosphate => GMP. ATP + Xanthosine 5'-phosphate + Ammonia <=> AMP + Diphosphate + GMP (R01230, EC 6.3.5.2). Catalysed by GMP synthase (glutamine-hydrolysing): GMPS (129643994).
Xanthosine 5'-phosphate => GMP. ATP + Xanthosine 5'-phosphate + L-Glutamine + H2O <=> AMP + Diphosphate + GMP + L-Glutamate (R01231, EC 6.3.5.2). Catalysed by GMP synthase (glutamine-hydrolysing): GMPS.
D-Ribose 5-phosphate => 5-Phospho-alpha-D-ribose 1-diphosphate. ATP + D-Ribose 5-phosphate <=> AMP + 5-Phospho-alpha-D-ribose 1-diphosphate (R01049, EC 2.7.6.1). Catalysed by ribose-phosphate pyrophosphokinase: PRPS2 (129638576), PRPS1 (129638655), PRPS1L1 (129658993).
1-(5'-Phosphoribosyl)-5-amino-4-imidazolecarboxamide <=> 5-Amino-4-imidazolecarboxyamide. 1-(5'-Phosphoribosyl)-5-amino-4-imidazolecarboxamide + Diphosphate <=> 5-Amino-4-imidazolecarboxyamide + 5-Phospho-alpha-D-ribose 1-diphosphate (R04378, EC 2.4.2.7). Catalysed by adenine phosphoribosyltransferase: APRT (129631268).
Hypoxanthine => IMP. IMP + Diphosphate <=> Hypoxanthine + 5-Phospho-alpha-D-ribose 1-diphosphate (R01132, EC 2.4.2.8). Catalysed by hypoxanthine phosphoribosyltransferase: HPRT1 (129639015), 129656270.
Deoxyadenosine => dAMP. ATP + Deoxyadenosine <=> ADP + dAMP (R02089, EC 2.7.1.76). Catalysed by deoxycitidine/deoxyadenosine/deoxyguanosine kinase: DCK (129657959).
dAMP <=> dADP. ATP + dAMP <=> ADP + dADP (R01547, EC 2.7.4.3). Catalysed by adenylate kinase: AK6.
dAMP <=> Deoxyadenosine. dAMP + H2O <=> Deoxyadenosine + Orthophosphate (R02088, EC 3.1.3.5, 3.1.3.89). Catalysed by 5'-nucleotidase: NT5C1B, NT5C2, NT5C, NT5M, NT5C1A; 5'-deoxynucleotidase: HDDC2 (129619702); 5'-nucleotidase: NT5E.
Deoxyadenosine => Deoxyinosine. Deoxyadenosine + H2O <=> Deoxyinosine + Ammonia (R02556, EC 3.5.4.4). Catalysed by adenosine deaminase: ADA.
Adenine => 8-Hydroxyadenine. Adenine + NAD+ + H2O <=> 8-Hydroxyadenine + NADH + H+ (R12987, EC 1.17.1.4). Catalysed by xanthine dehydrogenase/oxidase: XDH.
8-Hydroxyadenine => 2,8-Dihydroxyadenine. 8-Hydroxyadenine + NAD+ + H2O <=> 2,8-Dihydroxyadenine + NADH + H+ (R12988, EC 1.17.1.4). Catalysed by xanthine dehydrogenase/oxidase: XDH.
8-Hydroxyadenine => 2,8-Dihydroxyadenine. 8-Hydroxyadenine + H2O + Oxygen <=> 2,8-Dihydroxyadenine + Hydrogen peroxide (R12990, EC 1.17.3.2). Catalysed by xanthine dehydrogenase/oxidase: XDH.
Adenine => 8-Hydroxyadenine. Adenine + H2O + Oxygen <=> 8-Hydroxyadenine + Hydrogen peroxide (R12989, EC 1.17.3.2). Catalysed by xanthine dehydrogenase/oxidase: XDH.
AMP <=> Adenine. AMP + Diphosphate <=> Adenine + 5-Phospho-alpha-D-ribose 1-diphosphate (R00190, EC 2.4.2.7). Catalysed by adenine phosphoribosyltransferase: APRT.
Adenosine <=> AMP. ATP + Adenosine <=> ADP + AMP (R00185, EC 2.7.1.20). Catalysed by adenosine kinase: ADK (129620581), 129625450.
Xanthine => Xanthosine 5'-phosphate. Xanthosine 5'-phosphate + Diphosphate <=> Xanthine + 5-Phospho-alpha-D-ribose 1-diphosphate (R02142, EC 2.4.2.8). Catalysed by hypoxanthine phosphoribosyltransferase: HPRT1, 129656270.
Xanthosine 5'-phosphate => Xanthosine. Xanthosine 5'-phosphate + H2O <=> Xanthosine + Orthophosphate (R02719, EC 3.1.3.5). Catalysed by 5'-nucleotidase: NT5C1B, NT5C2, NT5C, NT5M, NT5C1A; 5'-nucleotidase: NT5E.
ADP => AMP. ADP + H2O <=> AMP + Orthophosphate (R00122, EC 3.6.1.5). Catalysed by apyrase: ENTPD8 (129623782), ENTPD3 (129635119), ENTPD1 (129636831).
ADP => dADP. dADP + Thioredoxin disulfide + H2O <=> Thioredoxin + ADP (R02017, EC 1.17.4.1). Catalysed by ribonucleoside-diphosphate reductase subunit M1: RRM1 (129629148); ribonucleoside-diphosphate reductase subunit M2: RRM2 (129623463), RRM2B (129627005), 129644900.
P1,P4-Bis(5'-adenosyl)tetraphosphate => ATP. P1,P4-Bis(5'-adenosyl)tetraphosphate + H2O <=> ATP + AMP (R00184, EC 3.6.1.17). Catalysed by bis(5'-nucleosidyl)-tetraphosphatase: NUDT2 (129650420).
ATP => ADP. ATP + H2O <=> ADP + Orthophosphate (R00086, EC 3.6.1.15, 3.6.1.5). Catalysed by apyrase: ENTPD8, ENTPD3, ENTPD1; nucleoside-triphosphatase: NTPCR (129657795).
ATP => AMP. ATP + H2O <=> AMP + Diphosphate (R00087, EC 3.6.1.9). Catalysed by ectonucleotide pyrophosphatase/phosphodiesterase family member 1/3: ENPP3 (129620017), ENPP1 (129620020).
ATP => 3',5'-Cyclic AMP. ATP <=> 3',5'-Cyclic AMP + Diphosphate (R00089, EC 4.6.1.1). Catalysed by adenylate cyclase 1: ADCY1 (129659379); adenylate cyclase 2: ADCY2 (129633165); adenylate cyclase 3: ADCY3 (129623391); adenylate cyclase 4: ADCY4 (129621022); adenylate cyclase 5: ADCY5 (129643624); adenylate cyclase 6: ADCY6 (129653060); adenylate cyclase 7: ADCY7 (129632329); adenylate cyclase 8: ADCY8 (129626579); adenylate cyclase 9: ADCY9 (129638001).
3',5'-Cyclic AMP => AMP. 3',5'-Cyclic AMP + H2O <=> AMP (R00191, EC 3.1.4.17, 3.1.4.53). Catalysed by cAMP-specific phosphodiesterase 4: PDE4C (129623630), PDE4A (129625752), PDE4D (129633318), PDE4B (129655309); dual 3',5'-cyclic-AMP and -GMP phosphodiesterase 11: PDE11A (129646225); calcium/calmodulin-dependent 3',5'-cyclic nucleotide phosphodiesterase: PDE1A (129646187), PDE1B (129655085), PDE1C (129659246); cGMP-dependent 3',5'-cyclic phosphodiesterase: PDE2A (129629172); high affinity cAMP-specific 3',5'-cyclic phosphodiesterase 7: PDE7B (129620046), PDE7A (129626727); high affinity cAMP-specific and IBMX-insensitive 3',5'-cyclic phosphodiesterase 8: PDE8B (129620854), PDE8A (129633698); cAMP and cAMP-inhibited cGMP 3',5'-cyclic phosphodiesterase 10: PDE10A (129659941); cGMP-inhibited 3',5'-cyclic phosphodiesterase A: PDE3A (129645932).
GMP => IMP. IMP + Ammonia + NADP+ <=> GMP + NADPH + H+ (R01134, EC 1.7.1.7). Catalysed by GMP reductase: GMPR2 (129621029), GMPR (129645461).
Guanine => GMP. GMP + Diphosphate <=> Guanine + 5-Phospho-alpha-D-ribose 1-diphosphate (R01229, EC 2.4.2.8). Catalysed by hypoxanthine phosphoribosyltransferase: HPRT1, 129656270.
GDP => GMP. GDP + H2O <=> GMP + Orthophosphate (R00328, EC 3.6.1.5, 3.6.1.6). Catalysed by apyrase: ENTPD8, ENTPD3, ENTPD1; ectonucleoside triphosphate diphosphohydrolase 5/6: ENTPD5 (129621787), ENTPD6 (129625597); soluble calcium-activated nucleotidase 1: CANT1 (129648715); ectonucleoside triphosphate diphosphohydrolase 4: ENTPD4 (129650361).
GDP => dGDP. dGDP + Thioredoxin disulfide + H2O <=> GDP + Thioredoxin (R02019, EC 1.17.4.1). Catalysed by ribonucleoside-diphosphate reductase subunit M1: RRM1; ribonucleoside-diphosphate reductase subunit M2: RRM2, RRM2B, 129644900.
dGTP => dGMP. dGTP + H2O <=> dGMP + Diphosphate (R01855, EC 3.6.1.-). Catalysed by XTP/dITP diphosphohydrolase: ITPA (129625688).
dGMP <=> Deoxyguanosine. dGMP + H2O <=> Deoxyguanosine + Orthophosphate (R01968, EC 3.1.3.5, 3.1.3.89). Catalysed by 5'-nucleotidase: NT5C1B, NT5C2, NT5C, NT5M, NT5C1A; 5'-deoxynucleotidase: HDDC2; 5'-nucleotidase: NT5E.
Deoxyguanosine <=> dGMP. ATP + Deoxyguanosine <=> ADP + dGMP (R01967, EC 2.7.1.113). Catalysed by deoxycitidine/deoxyadenosine/deoxyguanosine kinase: DCK; deoxyguanosine kinase: DGUOK (129622851).
N6-Succino-2-amino-2'-deoxyadenylate => dZMP. N6-Succino-2-amino-2'-deoxyadenylate <=> dZMP + Fumarate (R12851, EC 4.3.2.2). Catalysed by adenylosuccinate lyase: ADSL.
GTP => GDP. GTP + H2O <=> GDP + Orthophosphate (R00335, EC 3.6.1.5). Catalysed by apyrase: ENTPD8, ENTPD3, ENTPD1.
GTP => GMP. GTP + H2O <=> GMP + Diphosphate (R00426, EC 3.6.1.9). Catalysed by ectonucleotide pyrophosphatase/phosphodiesterase family member 1/3: ENPP3, ENPP1.
Guanosine 3'-diphosphate 5'-triphosphate <=> Guanosine 3',5'-bis(diphosphate). Guanosine 3'-diphosphate 5'-triphosphate + H2O <=> Guanosine 3',5'-bis(diphosphate) + Orthophosphate (R03409, EC 3.6.1.11). Catalysed by exopolyphosphatase: PRUNE1 (129654762).
GTP => 3',5'-Cyclic GMP. GTP <=> 3',5'-Cyclic GMP + Diphosphate (R00434, EC 4.6.1.1, 4.6.1.2). Catalysed by adenylate cyclase 1: ADCY1; adenylate cyclase 2: ADCY2; adenylate cyclase 3: ADCY3; adenylate cyclase 4: ADCY4; adenylate cyclase 5: ADCY5; adenylate cyclase 6: ADCY6; adenylate cyclase 7: ADCY7; adenylate cyclase 8: ADCY8; adenylate cyclase 9: ADCY9; guanylate cyclase soluble subunit alpha: GUCY1A2 (129628355), GUCY1A1 (129629529); guanylate cyclase soluble subunit beta: GUCY1B1 (129629885); heat-stable enterotoxin receptor: GUCY2C (129645559); guanylate cyclase 2D/E: GUCY2D (129649314); atrial natriuretic peptide receptor 1: NPR1 (129654714); atrial natriuretic peptide receptor 2: NPR2 (129650225).
3',5'-Cyclic GMP => GMP. 3',5'-Cyclic GMP + H2O <=> GMP (R01234, EC 3.1.4.17, 3.1.4.35). Catalysed by rod cGMP-specific 3',5'-cyclic phosphodiesterase subunit alpha: PDE6A (129635353); dual 3',5'-cyclic-AMP and -GMP phosphodiesterase 11: PDE11A; calcium/calmodulin-dependent 3',5'-cyclic nucleotide phosphodiesterase: PDE1A, PDE1B, PDE1C; rod cGMP-specific 3',5'-cyclic phosphodiesterase subunit beta: PDE6B (129657347); retinal rod rhodopsin-sensitive cGMP 3',5'-cyclic phosphodiesterase subunit delta: PDE6D (129646872); retinal rod rhodopsin-sensitive cGMP 3',5'-cyclic phosphodiesterase subunit gamma: PDE6G (129651140); retinal cone rhodopsin-sensitive cGMP 3',5'-cyclic phosphodiesterase subunit gamma: PDE6H (129641425); high affinity cGMP-specific 3',5'-cyclic phosphodiesterase 9: PDE9A (129644227); cGMP-specific 3',5'-cyclic phosphodiesterase: PDE5A (129657669); cGMP-dependent 3',5'-cyclic phosphodiesterase: PDE2A; cAMP and cAMP-inhibited cGMP 3',5'-cyclic phosphodiesterase 10: PDE10A; cGMP-inhibited 3',5'-cyclic phosphodiesterase A: PDE3A.
GTP => P1,P4-Bis(5'-guanosyl) tetraphosphate. P1,P4-Bis(5'-guanosyl) tetraphosphate + H2O <=> GTP + GMP (R01232, EC 3.6.1.17). Catalysed by bis(5'-nucleosidyl)-tetraphosphatase: NUDT2.
P1,P3-Bis(5'-adenosyl) triphosphate => ADP. P1,P3-Bis(5'-adenosyl) triphosphate + H2O <=> ADP + AMP (R00187, EC 3.6.1.29). Catalysed by ectonucleotide pyrophosphatase/phosphodiesterase family member 4: ENPP4 (129645836).
ITP => IDP. ITP + H2O <=> IDP + Orthophosphate (R00719, EC 3.6.1.5). Catalysed by apyrase: ENTPD8, ENTPD3, ENTPD1.
ITP => IMP. ITP + H2O <=> IMP + Diphosphate (R00720, EC 3.6.1.66). Catalysed by XTP/dITP diphosphohydrolase: ITPA.
IDP => IMP. IDP + H2O <=> IMP + Orthophosphate (R00961, EC 3.6.1.5, 3.6.1.6, 3.6.1.64). Catalysed by apyrase: ENTPD8, ENTPD3, ENTPD1; ectonucleoside triphosphate diphosphohydrolase 5/6: ENTPD5, ENTPD6; soluble calcium-activated nucleotidase 1: CANT1; ectonucleoside triphosphate diphosphohydrolase 4: ENTPD4; U8 snoRNA-decapping enzyme: NUDT16 (129644197).
ADP-ribose => D-Ribose 5-phosphate. ADP-ribose + H2O <=> AMP + D-Ribose 5-phosphate (R01054, EC 3.6.1.13, 3.6.1.53). Catalysed by manganese-dependent ADP-ribose/CDP-alcohol diphosphatase: ADPRM (129649267); ADP-ribose diphosphatase: NUDT9 (129658088).
alpha-D-Ribose 1-phosphate <=> D-Ribose 5-phosphate (R01057, EC 5.4.2.2, 5.4.2.7). Catalysed by phosphoglucomutase: PGM1 (129655332); phosphoglucomutase / phosphopentomutase: PGM2 (129657765).
P1,P4-Bis(5'-xanthosyl) tetraphosphate => XTP. P1,P4-Bis(5'-xanthosyl) tetraphosphate + H2O <=> XTP + Xanthosine 5'-phosphate (R02805, EC 3.6.1.17). Catalysed by bis(5'-nucleosidyl)-tetraphosphatase: NUDT2.
XTP => Xanthosine 5'-phosphate. XTP + H2O <=> Xanthosine 5'-phosphate + Diphosphate (R02720, EC 3.6.1.66). Catalysed by XTP/dITP diphosphohydrolase: ITPA.
dITP => 2'-Deoxyinosine 5'-phosphate. dITP + H2O <=> 2'-Deoxyinosine 5'-phosphate + Diphosphate (R03531, EC 3.6.1.66). Catalysed by XTP/dITP diphosphohydrolase: ITPA.
dIDP => 2'-Deoxyinosine 5'-phosphate. dIDP + H2O <=> 2'-Deoxyinosine 5'-phosphate + Orthophosphate (R10235, EC 3.6.1.64). Catalysed by U8 snoRNA-decapping enzyme: NUDT16.

Modules complete in this genome:
De novo purine biosynthesis, PRPP + glutamine => IMP (M00048)
Adenine ribonucleotide biosynthesis, IMP => ADP,ATP (M00049)
PRPP biosynthesis, ribose-5P => PRPP (M00005)
